Organism: Fragaria vesca
Source: MapMan bin assignment (PLAZA 5.0)

Genes assigned to this bin (1):
- FvH4_7g21370

MapMan bin: Photosynthesis > photophosphorylation > photosystem II > repair and reassembly cycle > repair factor (PPL1)
Identifier: 1.1.1.4.4
Parent bin: Photosynthesis > photophosphorylation > photosystem II > repair and reassembly cycle
